Biotin metabolism in Winkia neuii
Subsystem of 33007.25 (emmamglass/ProbioticsAndWomensHealth), a genome-scale metabolic model of Winkia neuii. It holds 4 reactions and 4 genes.
The model file names no subsystems; reactions are grouped by the subsystem or pathway that their identifiers have in BiGG, VMH, KEGG or MetaCyc, so a group may be only a fragment of its pathway.
The model names genes by KEGG entries, such as haz:A9404_06585. These are probably homologs, not this organism's own genes.

1. S-Adenosyl-L-Methionine:Malonyl-Coa O-Methyltransferase, EC 2.1.1.197
   S-Adenosyl-L-methionine + Malonyl-CoA <=> Malonyl-CoA methyl ester + S-Adenosyl-homocysteine  (cytosol)
   Genes: haz:A9404_06585

2. Biotin:CoA ligase (AMP-forming), EC 6.2.1.11, 6.3.4.10, 6.3.4.11
   BIOT + ATP => Biotinyl-5-AMP + PPi  (cytosol)
   Genes: dga:DEGR_01000 or tbi:Tbis_0702

3. Biotinyl-5'-AMP:apo-[carboxylase] ligase (AMP-forming), EC 6.3.4.10, 6.3.4.11, 6.3.4.15
   Apo-[carboxylase] + Biotinyl-5-AMP <=> Holo-[carboxylase] + AMP + 2 H+  (cytosol)
   Genes: dga:DEGR_01000 or tbi:Tbis_0702

4. 7,8-Diaminononanoate:carbon-dioxide cyclo-ligase, EC 6.3.3.3
   7-8-Diaminononanoate + ATP + CO2 => Dethiobiotin + ADP + Phosphate + 3 H+  (cytosol)
   Genes: sgl:SG1466